L-methionine biosynthesis via de novo pathway in Zosterops lateralis melanops

Class: Amino-acid biosynthesis. Proteins placed by automatic annotation (unreviewed entries).

Sub-pathway: L-methionine from L-homocysteine (MetH route)
Step 1 of 1: methionine synthase (EC 2.1.1.13). Genes: ENSZLMG00000013228.1 (A0A8D2PSM1)
  (6S)-5-methyl-5,6,7,8-tetrahydrofolate + L-homocysteine = (6S)-5,6,7,8-tetrahydrofolate + L-methionine [RHEA:11172]

Not placed at a step:
Other members. Genes: ENSZLMG00000002801.1 (A0A8D2NTN2)
